Adenosylcobalamin biosynthesis in Photobacterium damselae subsp. damselae CIP 102761

Class: Cofactor biosynthesis. Proteins placed by automatic annotation (unreviewed entries).

Sub-pathway: adenosylcobalamin from cob(II)yrinate a,c-diamide
Step 2 of 7: corrinoid adenosyltransferase (EC 2.5.1.17). Genes: VDA_001673 (D0YXG8)
  2 cob(II)alamin + reduced [electron-transfer flavoprotein] + 2 ATP = 2 adenosylcob(III)alamin + 2 triphosphate + oxidized [electron-transfer flavoprotein] + 3 H(+) [RHEA:28671]
  2 cob(II)yrinate a,c diamide + reduced [electron-transfer flavoprotein] + 2 ATP = 2 adenosylcob(III)yrinate a,c-diamide + 2 triphosphate + oxidized [electron-transfer flavoprotein] + 3 H(+) [RHEA:11528]
Step 7 of 7: adenosylcobinamide-GDP ribazoletransferase (EC 2.7.8.26). Genes: cobS (VDA_001674, D0YXG9)
  alpha-ribazole + adenosylcob(III)inamide-GDP = adenosylcob(III)alamin + GMP + H(+) [RHEA:16049]
  alpha-ribazole 5'-phosphate + adenosylcob(III)inamide-GDP = adenosylcob(III)alamin 5'-phosphate + GMP + H(+) [RHEA:23560]

Sub-pathway: precorrin-2 from uroporphyrinogen III
Step 1 of 1: uroporphyrinogen-III C-methyltransferase (EC 2.1.1.107); precorrin-2 dehydrogenase (EC 1.3.1.76); sirohydrochlorin ferrochelatase (EC 4.99.1.4). Genes: cysG (VDA_003004, D0Z0E0)
  uroporphyrinogen III + 2 S-adenosyl-L-methionine = precorrin-2 + 2 S-adenosyl-L-homocysteine + H(+) [RHEA:32459]
  precorrin-2 + NAD(+) = sirohydrochlorin + NADH + 2 H(+) [RHEA:15613]
  siroheme + 2 H(+) = sirohydrochlorin + Fe(2+) [RHEA:24360]

Not placed at a step:
Other members. Genes: VDA_002893 (D0Z030), cobQ (VDA_000734, D0Z2T3)
